Phosphatidylglycerol biosynthesis in Halothiobacillus diazotrophicus

Class: Phospholipid metabolism. Proteins placed by automatic annotation (unreviewed entries).

Sub-pathway: phosphatidylglycerol from CDP-diacylglycerol
Step 2 of 2: phosphatidylglycerophosphatase (EC 3.1.3.27). Genes: A9404_00030 (A0A191ZJX3)
  a 1,2-diacyl-sn-glycero-3-phospho-(1'-sn-glycero-3'-phosphate) + H2O = a 1,2-diacyl-sn-glycero-3-phospho-(1'-sn-glycerol) + phosphate [RHEA:33751]
